MapMan bin: Protein biosynthesis > translation initiation > Pre-Initiation Complex (PIC) module > eIF3 mRNA-to-PIC binding complex > component *(eIF3j)
Species: Solanum tuberosum
Database: MapMan bin assignment (Mercator4 v7, UniTato)
Identifier: 17.3.1.3.10
Parent bin: Protein biosynthesis > translation initiation > Pre-Initiation Complex (PIC) module > eIF3 mRNA-to-PIC binding complex

Genes assigned to this bin (1):
- Soltu.DM.02G018550
